Transferases: transferring phosphorus-containing groups (EC 2.7) in the metabolic network seed_Opt171101_1 of Streptococcus pneumoniae (strain ATCC BAA-255 / R6)

- ATP:L-glutamate 5-phosphotransferase (rxn00179): ADP + L-glutamyl 5-phosphate <=> ATP + L-glutamate [cytoplasm]. Genes: peg.832. EC 2.7.2.11
- ATP:(R)-glycerate 3-phosphotransferase (rxn01102): ADP + H(+) + (2R)-3-phosphoglycerate <=> (R)-glycerate + ATP [cytoplasm]. Genes: peg.1034. EC 2.7.1.31
- ATP:4-methyl-5-(2-hydroxyethyl)-thiazole 2-phosphotransferase (rxn03075): ADP + H(+) + 4-methyl-5-(2-phosphooxyethyl)-thiazole <=> ATP + 5-(2-hydroxyethyl)-4-methylthiazole [cytoplasm]. Genes: peg.2180 or peg.636. EC 2.7.1.50
- ATP:L-homoserine O-phosphotransferase (rxn01300): ADP + O-phospho-L-homoserine + H(+) <=> ATP + L-homoserine [cytoplasm]. Genes: peg.1217. EC 2.7.1.39
- ATP:NAD+ 2'-phosphotransferase (rxn00077): ADP + NADP(+) + H(+) <=> NAD(+) + ATP [cytoplasm]. Genes: peg.1005. EC 2.7.1.23
- NAD kinase (dTTP) (rxn10060): NAD(+) + dTTP <=> NADP(+) + dTDP + H(+) [cytoplasm]. Genes: peg.1005. EC 2.7.1.23
- ATP:dTDP phosphotransferase (rxn01512): ADP + dTTP <=> ATP + dTDP [cytoplasm]. Genes: peg.1773. EC 2.7.4.6
- ATP:dUDP phosphotransferase (rxn01678): ADP + dUTP <=> ATP + dUDP [cytoplasm]. Genes: peg.1773. EC 2.7.4.6
- ATP:dCDP phosphotransferase (rxn01673): ADP + dCTP <=> ATP + dCDP [cytoplasm]. Genes: peg.1773. EC 2.7.4.6
- ATP:dADP phosphotransferase (rxn00839): ADP + dATP <=> ATP + dADP [cytoplasm]. Genes: peg.1773. EC 2.7.4.6
- ATP:4-amino-2-methyl-5-phosphomethylpyrimidine phosphotransferase (rxn03108): 4-amino-2-methyl-5-(diphosphooxymethyl)pyrimidine + ADP <=> 4-amino-2-methyl-5-(phosphooxymethyl)pyrimidine + ATP [cytoplasm]. Genes: peg.1449. EC 2.7.4.7
- ATP:pantothenate 4'-phosphotransferase (rxn12510): ADP + H(+) + (R)-4'-phosphopantothenate <=> ATP + (R)-pantothenate [cytoplasm]. Genes: peg.2089. EC 2.7.1.33
- ATP:pyruvate 2-O-phosphotransferase (rxn00148): ADP + H(+) + phosphoenolpyruvate <=> ATP + pyruvate [cytoplasm]. Genes: peg.797. EC 2.7.1.40
- ATP:shikimate 3-phosphotransferase (rxn01739): ADP + 3-phosphoshikimate + H(+) <=> ATP + shikimate [cytoplasm]. Genes: peg.1227. EC 2.7.1.71
- ATP:thymidine 5'-phosphotransferase (rxn01143): ADP + H(+) + dTMP <=> ATP + thymidine [cytoplasm]. Genes: peg.922. EC 2.7.1.21
- ATP:thiamine diphosphotransferase (rxn00440): AMP + H(+) + thiamine diphosphate <=> ATP + thiamine [cytoplasm]. Genes: peg.1794. EC 2.7.6.2
- ATP:dUMP phosphotransferase (rxn01517): ADP + dUDP <=> ATP + dUMP [cytoplasm]. Genes: peg.2279. EC 2.7.4.9
- ATP:D-fructose 6-phosphotransferase (rxn00547): beta-D-fructose 6-phosphate + ADP + H(+) <=> D-fructose + ATP [cytoplasm]. Genes: peg.1564. EC 2.7.1.1, 2.7.1.4
- ATP:beta-D-glucose 6-phosphotransferase (rxn01169): beta-D-glucose 6-phosphate + ADP + H(+) <=> beta-D-glucose + ATP [cytoplasm]. Genes: peg.584. EC 2.7.1.2
- diacylglycerol kinase (n-C14:0) (rxn08295): ADP + 1,2-ditetradecanoyl-sn-glycerol 3-phosphate <=> ATP + 1,2 ditetradecanoylglycerol [cytoplasm]. Genes: peg.870. EC 2.7.1.107
- diacylglycerol kinase (n-C16:0) (rxn08297): ADP + 1,2-dihexadecanoyl-sn-glycerol 3-phosphate <=> ATP + 1,2-dihexadecanoyl-sn-glycerol [cytoplasm]. Genes: peg.870. EC 2.7.1.107
- diacylglycerol kinase (n-C18:0) (rxn08299): ADP + 1,2-dioctadecanoyl-sn-glycerol 3-phosphate <=> ATP + 1,2-dioctadecanoylglycerol [cytoplasm]. Genes: peg.870. EC 2.7.1.107
- Phosphatidylglycerol synthase (n-C14:0) (rxn09109): CMP + Phosphatidylglycerophosphate (ditetradecanoyl, n-C14:0) <=> sn-glycerol 3-phosphate + CDP-1,2-ditetradecanoylglycerol [cytoplasm]. Genes: peg.2024. EC 2.7.8.5
- Phosphatidylglycerol synthase (n-C14:1) (rxn09110): CMP + Phosphatidylglycerophosphate (ditetradec-7-enoyl, n-C14:1) <=> sn-glycerol 3-phosphate + CDP-1,2-ditetradec-7-enoylglycerol [cytoplasm]. Genes: peg.2024. EC 2.7.8.5
- Phosphatidylglycerol synthase (n-C18:1) (rxn09114): CMP + Phosphatidylglycerophosphate (dioctadec-11-enoyl, n-C18:1) <=> sn-glycerol 3-phosphate + CDP-1,2-dioctadec-11-enoylglycerol [cytoplasm]. Genes: peg.2024. EC 2.7.8.5
- CDP-glycerol:poly(glycerophosphate) glycerophosphotransferase (rxn10192): 45 CMP + Prenol-45n teichoic acid <=> N-acetyl-beta-D-mannosaminyl-(1->4)-N-acetyl-alpha-D-glucosaminyl di-trans,octa-cis-undecaprenyl diphosphate + 45 CDP-glycerol [cytoplasm]. EC 2.7.8.12
- isoheptadecanoyl-phosphatidate cytidylyltransferase (rxn10220): CTP + 1,2-diisoheptadecanoyl-sn-glycerol 3-phosphate <=> diphosphate + CDP-1,2-diisoheptadecanoylglycerol [cytoplasm]. Genes: peg.241. EC 2.7.7.41
- anteisoheptadecanoyl-phosphatidate cytidylyltransferase (rxn10221): CTP + 1,2-dianteisoheptadecanoyl-sn-glycerol 3-phosphate <=> diphosphate + CDP-1,2-dianteisoheptadecanoylglycerol [cytoplasm]. Genes: peg.241. EC 2.7.7.41
- isotetradecanoyl-phosphatidate cytidylyltransferase (rxn10222): CTP + 1,2-diisotetradecanoyl-sn-glycerol 3-phosphate <=> diphosphate + CDP-1,2-diisotetradecanoylglycerol [cytoplasm]. Genes: peg.241. EC 2.7.7.41
- isopentadecanoyl-phosphatidate cytidylyltransferase (rxn10223): CTP + 1,2-diisopentadecanoyl-sn-glycerol 3-phosphate <=> diphosphate + CDP-1,2-diisopentadecanoylglycerol [cytoplasm]. Genes: peg.241. EC 2.7.7.41
- anteisopentadecanoyl-phosphatidate cytidylyltransferase (rxn10224): CTP + 1,2-dianteisopentadecanoyl-sn-glycerol 3-phosphate <=> diphosphate + CDP-1,2-dianteisopentadecanoylglycerol [cytoplasm]. Genes: peg.241. EC 2.7.7.41
- isohexadecanoyl-phosphatidate cytidylyltransferase (rxn10225): CTP + 1,2-diisohexadecanoyl-sn-glycerol 3-phosphate <=> diphosphate + CDP-1,2-diisohexadecanoylglycerol [cytoplasm]. Genes: peg.241. EC 2.7.7.41
- isoheptadecanoyl-Diacylglycerol kinase (rxn10253): ADP + 1,2-diisoheptadecanoyl-sn-glycerol 3-phosphate <=> ATP + 1,2-Diisoheptadecanoyl-sn-glycerol [cytoplasm]. Genes: peg.870. EC 2.7.1.107
- anteisoheptadecanoyl-Diacylglycerol kinase (rxn10254): ADP + 1,2-dianteisoheptadecanoyl-sn-glycerol 3-phosphate <=> ATP + 1,2-Dianteisoheptadecanoyl-sn-glycerol [cytoplasm]. Genes: peg.870. EC 2.7.1.107
- isotetradecanoyl-Diacylglycerol kinase (rxn10255): ADP + 1,2-diisotetradecanoyl-sn-glycerol 3-phosphate <=> ATP + 1,2-Diisotetradecanoyl-sn-glycerol [cytoplasm]. Genes: peg.870. EC 2.7.1.107
- isopentadecanoyl-Diacylglycerol kinase (rxn10256): ADP + 1,2-diisopentadecanoyl-sn-glycerol 3-phosphate <=> ATP + 1,2-Diisopentadecanoyl-sn-glycerol [cytoplasm]. Genes: peg.870. EC 2.7.1.107
- anteisopentadecanoyl-Diacylglycerol kinase (rxn10257): ADP + 1,2-dianteisopentadecanoyl-sn-glycerol 3-phosphate <=> ATP + 1,2-Dianteisopentadecanoyl-sn-glycerol [cytoplasm]. Genes: peg.870. EC 2.7.1.107
- isohexadecanoyl-Diacylglycerol kinase (rxn10258): ADP + 1,2-diisohexadecanoyl-sn-glycerol 3-phosphate <=> ATP + 1,2-Diisohexadecanoyl-sn-glycerol [cytoplasm]. Genes: peg.870. EC 2.7.1.107
- isoheptadecanoyl-CDPdiacylglycerol:sn-glycerol-3-phosphate 3-phosphatidyltransferase (rxn10259): CMP + Diisoheptadecanoylphosphatidylglycerophosphate <=> sn-glycerol 3-phosphate + CDP-1,2-diisoheptadecanoylglycerol [cytoplasm]. Genes: peg.2024. EC 2.7.8.5
- anteisoheptadecanoyl-CDPdiacylglycerol:sn-glycerol-3-phosphate 3-phosphatidyltransferase (rxn10260): CMP + Dianteisoheptadecanoylphosphatidylglycerophosphate <=> sn-glycerol 3-phosphate + CDP-1,2-dianteisoheptadecanoylglycerol [cytoplasm]. Genes: peg.2024. EC 2.7.8.5
- isotetradecanoyl-CDPdiacylglycerol:sn-glycerol-3-phosphate 3-phosphatidyltransferase (rxn10261): CMP + Diisotetradecanoylphosphatidylglycerophosphate <=> sn-glycerol 3-phosphate + CDP-1,2-diisotetradecanoylglycerol [cytoplasm]. Genes: peg.2024. EC 2.7.8.5
- isopentadecanoyl-CDPdiacylglycerol:sn-glycerol-3-phosphate 3-phosphatidyltransferase (rxn10262): CMP + Diisopentadecanoylphosphatidylglycerophosphate <=> sn-glycerol 3-phosphate + CDP-1,2-diisopentadecanoylglycerol [cytoplasm]. Genes: peg.2024. EC 2.7.8.5
- anteisopentadecanoyl-CDPdiacylglycerol:sn-glycerol-3-phosphate 3-phosphatidyltransferase (rxn10263): CMP + Dianteisopentadecanoylphosphatidylglycerophosphate <=> sn-glycerol 3-phosphate + CDP-1,2-dianteisopentadecanoylglycerol [cytoplasm]. Genes: peg.2024. EC 2.7.8.5
- isohexadecanoyl-CDPdiacylglycerol:sn-glycerol-3-phosphate 3-phosphatidyltransferase (rxn10264): CMP + Diisohexadecanoylphosphatidylglycerophosphate <=> sn-glycerol 3-phosphate + CDP-1,2-diisohexadecanoylglycerol [cytoplasm]. Genes: peg.2024. EC 2.7.8.5
- stearoyl-lipoteichoic acid synthesis (n=24), linked, unsubstituted (rxn10291): 24 CMP + Stearoyllipoteichoic acid (n=24), linked, unsubstituted <=> Diglucosyl-1,2 distearoylglycerol + 24 CDP-glycerol [cytoplasm]. EC 2.7.8.12
- isoheptadecanoyl-lipoteichoic acid synthesis (n=24), linked, unsubstituted (rxn10292): 24 CMP + Isoheptadecanoyllipoteichoic acid (n=24), linked, unsubstituted <=> Diglucosyl-1,2 diisoheptadecanoylglycerol + 24 CDP-glycerol [cytoplasm]. EC 2.7.8.12
- anteisoheptadecanoyl-lipoteichoic acid synthesis (n=24), linked, unsubstituted (rxn10293): 24 CMP + Anteisoheptadecanoyllipoteichoic acid (n=24), linked, unsubstituted <=> Diglucosyl-1,2 dianteisoheptadecanoylglycerol + 24 CDP-glycerol [cytoplasm]. EC 2.7.8.12
- stearoyl-lipoteichoic acid synthesis (n=24), linked, N-acetylglucosamine substituted (rxn10309): 24 UDP + Stearoyllipoteichoic acid (n=24), linked, N-acetyl-D-glucosamine <=> 24 UDP-N-acetyl-alpha-D-glucosamine + Stearoyllipoteichoic acid (n=24), linked, unsubstituted [cytoplasm]. EC 2.7.8.-
- isoheptadecanoyl-lipoteichoic acid synthesis (n=24), linked, N-acetylglucosamine substituted (rxn10310): 24 UDP + Isoheptadecanoyllipoteichoic acid (n=24), linked, N-acetyl-D-glucosamine <=> 24 UDP-N-acetyl-alpha-D-glucosamine + Isoheptadecanoyllipoteichoic acid (n=24), linked, unsubstituted [cytoplasm]. EC 2.7.8.-
- anteisoheptadecanoyl-lipoteichoic acid synthesis (n=24), linked, N-acetylglucosamine substituted (rxn10311): 24 UDP + Anteisoheptadecanoyllipoteichoic acid (n=24), linked, N-acetyl-D-glucosamine <=> 24 UDP-N-acetyl-alpha-D-glucosamine + Anteisoheptadecanoyllipoteichoic acid (n=24), linked, unsubstituted [cytoplasm]. EC 2.7.8.-
- ATP:2-amino-4-hydroxy-6-hydroxymethyl-7,8-dihydropteridine 6'-pyrophosphotransferase (rxn02503): AMP + H(+) + (7,8-dihydropterin-6-yl)methyl diphosphate <=> ATP + 6-hydroxymethyl-7,8-dihydropterin [cytoplasm]. Genes: peg.269. EC 2.7.6.3
- ATP:(R)-mevalonate 5-phosphotransferase (rxn01607): ADP + H(+) + (R)-5-phosphomevalonate <=> (R)-mevalonate + ATP [cytoplasm]. Genes: peg.338. EC 2.7.1.36
- UDP-N-acetylmuramoyl-L-alanyl-gamma-D-glutamyl-meso-2,6-diaminopimeloyl-D-alanyl-D-alanine:undecaprenyl-phosphate phospho-N-acetylmuramoyl-pentapeptide-transferase (rxn03904): UMP + di-trans,octa-cis-undecaprenyl diphospho-N-acetyl-alpha-D-muramoyl-L-alanyl-D-glutamyl-meso-2,6-diaminopimeloyl-D-alanyl-D-alanine <=> all-trans-undecaprenyl phosphate + UDP-N-acetylmuramoyl-L-alanyl-D-glutamyl-6-carboxy-L-lysyl-D-alanyl- D-alanine [cytoplasm]. Genes: peg.305. EC 2.7.8.13
- ATP:Sedoheptulose 7-phosphate 1-phosphotransferase (rxn01343): ADP + H(+) + D-sedoheptulose 1,7-bisphosphate <=> ATP + D-sedoheptulose 7-phosphate [cytoplasm]. Genes: peg.796. EC 2.7.1.11
- Phosphatidylglycerol synthase (n-C16:0) (rxn09111): CMP + Phosphatidylglycerophosphate dihexadecanoyl <=> sn-glycerol 3-phosphate + CDP-1,2-dihexadecanoylglycerol [cytoplasm]. Genes: peg.2024. EC 2.7.8.5
- Phosphatidylglycerol synthase (n-C16:1) (rxn09112): CMP + Phosphatidylglycerophosphate dihexadec-9-enoyl <=> sn-glycerol 3-phosphate + CDP-1,2-dihexadec-9-enoylglycerol [cytoplasm]. Genes: peg.2024. EC 2.7.8.5
- Phosphatidylglycerol synthase (n-C18:0) (rxn09113): CMP + Phosphatidylglycerophosphate dioctadecanoyl <=> 1,2-dioctadecanoyl-sn-glycero-3-cytidine 5'-diphosphate + sn-glycerol 3-phosphate [cytoplasm]. Genes: peg.2024. EC 2.7.8.5
- ATP:(R)-5-phosphomevalonate phosphotransferase (rxn02322): ADP + (R)-5-diphosphomevalonate <=> ATP + (R)-5-phosphomevalonate [cytoplasm]. Genes: peg.340. EC 2.7.4.2
- UTP:N-acetyl-alpha-D-glucosamine-1-phosphate uridylyltransferase (rxn00293): UTP + N-acetyl-D-mannosamine 1-phosphate + H(+) <=> diphosphate + UDP-N-acetyl-alpha-D-glucosamine [cytoplasm]. Genes: peg.2067. EC 2.7.7.23
- UDPMurAc(oyl-L-Ala-D-gamma-Glu-L-Lys-D-Ala-D-Ala):undecaprenyl-phosphate phospho-N-acetylmuramoyl-pentapeptide-transferase (rxn03903): UMP + Mur2Ac(oyl-L-Ala-gamma-D-Glu-L-Lys-D-Ala-D-Ala)-di-trans,octa-cis-undecaprenyl diphosphate <=> all-trans-undecaprenyl phosphate + UDP-N-acetyl-alpha-D-muramoyl-L-alanyl-gamma-D-glutamyl-L-lysyl-D-alanyl-D-alanine [cytoplasm]. Genes: peg.305. EC 2.7.8.13
- UDP-N-acetyl-D-glucosamine:undecaprenyl-phosphate N-acetyl-D-glucosamine phosphotransferase (rxn08040): N-acetyl-alpha-D-glucosaminyl-di-trans,octa-cis-undecaprenyl diphosphate + UMP <=> UDP-N-acetyl-alpha-D-glucosamine + all-trans-undecaprenyl phosphate [cytoplasm]. EC 2.7.8.33
- CTP:N-acetylneuraminate cytidylyltransferase (rxn00827): CTP + N-acetylneuraminate => CMP-N-acetyl-beta-neuraminate + diphosphate [cytoplasm]. Genes: peg.1304. EC 2.7.7.43
- N-Acetylneuraminate pyruvate-lyase (N-acetyl-D-mannosamine-forming) (rxn01322): N-acetyl-D-mannosamine + pyruvate <=> N-acetylneuraminate [cytoplasm]. Genes: peg.1185 or peg.1519. EC 2.7.1.59, 4.1.3.3, 4.2.1.66, 5.1.3.8
- CoA:apo-[acyl-carrier-protein] pantetheinephosphotransferase (rxn06023): adenosine 3',5'-bisphosphate + ACP <=> CoA + Apoprotein [acyl carrier protein] [cytoplasm]. Genes: peg.1540. EC 2.7.8.7
- ATP:carbamate phosphotransferase (rxn00114): ADP + carbamoyl phosphate + 2 H(+) <=> ATP + CO2 + NH4(+) [cytoplasm]. Genes: peg.1955. EC 2.7.2.2
- CTP: 2-C-Methyl-D-erythritol 4-phosphate cytidylyltransferase (rxn03907): CTP + H(+) + 2-C-methyl-D-erythritol 4-phosphate <=> diphosphate + 4-CDP-2-C-methyl-D-erythritol [cytoplasm]. Genes: peg.1148 or peg.1151. EC 2.7.7.60
- CDP-diacylglycerol synthetase (n-C14:0) (rxn08307): CTP + 1,2-ditetradecanoyl-sn-glycerol 3-phosphate <=> diphosphate + CDP-1,2-ditetradecanoylglycerol [cytoplasm]. Genes: peg.241. EC 2.7.7.41
- CDP-diacylglycerol synthetase (n-C14:1) (rxn08308): CTP + 1,2-ditetradec-7-enoyl-sn-glycerol 3-phosphate <=> diphosphate + CDP-1,2-ditetradec-7-enoylglycerol [cytoplasm]. Genes: peg.241. EC 2.7.7.41
- CDP-diacylglycerol synthetase (n-C16:0) (rxn08309): CTP + 1,2-dihexadecanoyl-sn-glycerol 3-phosphate <=> diphosphate + CDP-1,2-dihexadecanoylglycerol [cytoplasm]. Genes: peg.241. EC 2.7.7.41
- CDP-diacylglycerol synthetase (n-C16:1) (rxn08310): CTP + 1,2-dihexadec-9-enoyl-sn-glycerol 3-phosphate <=> diphosphate + CDP-1,2-dihexadec-9-enoylglycerol [cytoplasm]. Genes: peg.241. EC 2.7.7.41
- CDP-diacylglycerol synthetase (n-C18:0) (rxn08311): CTP + 1,2-dioctadecanoyl-sn-glycerol 3-phosphate <=> diphosphate + 1,2-dioctadecanoyl-sn-glycero-3-cytidine 5'-diphosphate [cytoplasm]. Genes: peg.241. EC 2.7.7.41
- CDP-diacylglycerol synthetase (n-C18:1) (rxn08312): CTP + 1,2-dioctadec-11-enoyl-sn-glycerol 3-phosphate <=> diphosphate + CDP-1,2-dioctadec-11-enoylglycerol [cytoplasm]. Genes: peg.241. EC 2.7.7.41
- ATP:dGMP phosphotransferase (rxn01509): ADP + dGDP <=> ATP + dGMP [cytoplasm]. Genes: peg.1581. EC 2.7.4.8
- ATP:GMP phosphotransferase (rxn00239): GMP + ATP <=> GDP + ADP [cytoplasm]. Genes: peg.1581. EC 2.7.4.8
- Guanylate kinase (rxn09562): GMP + dATP <=> GDP + dADP [cytoplasm]. Genes: peg.1581. EC 2.7.4.8
- ATP:GTP 3'-diphosphotransferase (rxn00303): GTP + ATP <=> AMP + guanosine 3'-diphosphate 5'-triphosphate [cytoplasm]. Genes: peg.1004 or peg.1486. EC 2.7.6.5
- ATP:4-amino-5-hydroxymethyl-2-methylpyrimidine 5-phosphotransferase (rxn02484): 4-amino-2-methyl-5-(phosphooxymethyl)pyrimidine + ADP + H(+) <=> 4-amino-5-hydroxymethyl-2-methylpyrimidine + ATP [cytoplasm]. Genes: peg.1449. EC 2.7.1.49
- ATP:UDP phosphotransferase (rxn00117): UTP + ADP <=> UDP + ATP [cytoplasm]. Genes: peg.1773. EC 2.7.4.6
- ATP:CDP phosphotransferase (rxn00409): CDP + ATP <=> CTP + ADP [cytoplasm]. Genes: peg.1773. EC 2.7.4.6
- ATP:nicotinamide-nucleotide adenylyltransferase (rxn02155): deamido-NAD(+) + diphosphate <=> nicotinate beta-D-ribonucleotide + ATP + H(+) [cytoplasm]. Genes: peg.1590. EC 2.7.7.18
- Phosphatidylglycerol synthase (n-C12:0) (rxn09108): CMP + Phosphatidylglycerophosphate (didodecanoyl, n-C12:0) <=> sn-glycerol 3-phosphate + CDP-1,2-didodecanoylglycerol [cytoplasm]. Genes: peg.2024. EC 2.7.8.5
- ATP:UMP phosphotransferase (rxn00119): UDP + ADP <=> UMP + ATP [cytoplasm]. Genes: peg.2279. EC 2.7.4.22
- ATP:uridine 5'-phosphotransferase (rxn00709): uridine + ATP <=> ADP + UMP + H(+) [cytoplasm]. Genes: peg.1089. EC 2.7.1.48
- GTP:uridine 5'-phosphotransferase (rxn00713): uridine + GTP <=> GDP + UMP + H(+) [cytoplasm]. Genes: peg.1089. EC 2.7.1.48
- UTP:cytidine 5'-phosphotransferase (rxn00368): UTP + cytidine <=> UDP + CMP + H(+) [cytoplasm]. Genes: peg.1089. EC 2.7.1.48
- UTP:uridine 5'-phosphotransferase (rxn00712): UTP + uridine <=> UDP + UMP + H(+) [cytoplasm]. Genes: peg.1089. EC 2.7.1.48
- ITP:cytidine 5'-phosphotransferase (rxn00707): CMP + IDP + H(+) <=> ITP + cytidine [cytoplasm]. Genes: peg.1455. EC 2.7.1.48
- ATP:IDP phosphotransferase (rxn00515): ITP + ADP <=> IDP + ATP [cytoplasm]. Genes: peg.1773. EC 2.7.4.6
- ATP:D-ribose-5-phosphate diphosphotransferase (rxn00770): alpha-D-ribofuranose 5-phosphate + ATP <=> 5-phospho-alpha-D-ribose 1-diphosphate + AMP + 3 H(+) [cytoplasm]. Genes: peg.1002 or peg.2127. EC 2.7.6.1
- ITP:uridine 5'-phosphotransferase (rxn00715): uridine + ITP <=> IDP + UMP + H(+) [cytoplasm]. Genes: peg.1089. EC 2.7.1.48
- ATP:N-acyl-D-mannosamine 6-phosphotransferase (rxn01951): N-acetyl-D-mannosamine + ATP + H(+) <=> N-acetyl-D-mannosamine 6-phosphate + ADP [cytoplasm]. Genes: peg.1947. EC 2.7.1.60
- ATP:pantetheine-4'-phosphate adenylyltransferase (rxn02175): 3'-dephospho-CoA + diphosphate <=> ATP + H(+) + (R)-4'-phosphopantetheine [cytoplasm]. Genes: peg.1781. EC 2.7.7.3
- ATP:GDP phosphotransferase (rxn00237): GDP + ATP <=> GTP + ADP [cytoplasm]. Genes: peg.1773. EC 2.7.4.6
- ATP:CMP phosphotransferase (rxn00364): CDP + ADP <=> CMP + ATP [cytoplasm]. Genes: peg.1455. EC 2.7.4.25
- CDP-diacylglycerol synthetase (n-C12:0) (rxn08306): CTP + 1,2-didodecanoyl-sn-glycerol 3-phosphate <=> diphosphate + CDP-1,2-didodecanoylglycerol [cytoplasm]. Genes: peg.241. EC 2.7.7.41
- dATP:cytidine 5'-phosphotransferase (rxn01128): CMP + H(+) + dADP <=> cytidine + dATP [cytoplasm]. Genes: peg.1089. EC 2.7.1.48
- dATP:uridine 5'-phosphotransferase (rxn01129): uridine + dATP <=> UMP + H(+) + dADP [cytoplasm]. Genes: peg.1089. EC 2.7.1.48
- dCTP:cytidine 5'-phosphotransferase (rxn01705): CMP + H(+) + dCDP <=> cytidine + dCTP [cytoplasm]. Genes: peg.1089. EC 2.7.1.48
- dCTP:uridine 5'-phosphotransferase (rxn01674): uridine + dCTP <=> UMP + H(+) + dCDP [cytoplasm]. Genes: peg.1089. EC 2.7.1.48
- dGTP:cytidine 5'-phosphotransferase (rxn01510): CMP + H(+) + dGDP <=> cytidine + dGTP [cytoplasm]. Genes: peg.1089. EC 2.7.1.48
- dGTP:uridine 5'-phosphotransferase (rxn01370): uridine + dGTP <=> UMP + H(+) + dGDP [cytoplasm]. Genes: peg.1089. EC 2.7.1.48
- ATP:dephospho-CoA 3'-phosphotransferase (rxn00100): 3'-dephospho-CoA + ATP => ADP + CoA + H(+) [cytoplasm]. Genes: peg.2208. EC 2.7.1.24
- dTTP:cytidine 5'-phosphotransferase (rxn01515): CMP + dTDP + H(+) <=> cytidine + dTTP [cytoplasm]. Genes: peg.1089. EC 2.7.1.48
- dTTP:uridine 5'-phosphotransferase (rxn01516): uridine + dTTP <=> UMP + dTDP + H(+) [cytoplasm]. Genes: peg.1089. EC 2.7.1.48
- dUTP:cytidine 5'-phosphotransferase (rxn01706): CMP + H(+) + dUDP <=> cytidine + dUTP [cytoplasm]. Genes: peg.1089. EC 2.7.1.48
- dUTP:uridine 5'-phosphotransferase (rxn01679): uridine + dUTP <=> UMP + H(+) + dUDP [cytoplasm]. Genes: peg.1089. EC 2.7.1.48
- ATP:3-phospho-D-glycerate 1-phosphotransferase (rxn01100): (2R)-3-phospho-glyceroyl phosphate + ADP <=> ATP + (2R)-3-phosphoglycerate [cytoplasm]. Genes: peg.441. EC 2.7.2.3
- ATP:D-galactose 1-phosphotransferase (rxn00808): D-galactose + ATP <=> ADP + alpha-D-galactose 1-phosphate + H(+) [cytoplasm]. Genes: peg.1666. EC 2.7.1.6
- ATP:glycerol 3-phosphotransferase (rxn00615): ADP + sn-glycerol 3-phosphate + H(+) <=> ATP + glycerol [cytoplasm]. Genes: peg.1988. EC 2.7.1.30
- dTTP:alpha-D-glucose-1-phosphate thymidylyltransferase (rxn01675): diphosphate + dTDP-alpha-D-glucose <=> alpha-D-glucose 1-phosphate + H(+) + dTTP [cytoplasm]. Genes: peg.320. EC 2.7.7.24
- ATP:2-dehydro-3-deoxy-D-gluconate 6-phosphotransferase (rxn01123): ADP + 2-dehydro-3-deoxy-6-phospho-D-gluconate + H(+) <=> 2-dehydro-3-deoxy-D-gluconate + ATP [cytoplasm]. Genes: peg.288. EC 2.7.1.45
- UTP:alpha-D-galactose-1-phosphate uridylyltransferase (rxn00355): UTP + alpha-D-galactose 1-phosphate + H(+) <=> UDP-alpha-D-galactose + diphosphate [cytoplasm]. Genes: peg.1665 or peg.1646. EC 2.7.7.10, 2.7.7.64, 2.7.7.9
- ATP:alpha-D-glucose-1-phosphate adenylyltransferase (rxn00695): diphosphate + ADP-alpha-D-glucose <=> alpha-D-glucose 1-phosphate + ATP + H(+) [cytoplasm]. Genes: peg.1030 and peg.1031. EC 2.7.7.27
- ATP:D-tagatose-6-phosphate 1-phosphotransferase (rxn02314): D-tagatofuranose 6-phosphate + ATP <=> ADP + D-tagatofuranose 1,6-bisphosphate + H(+) [cytoplasm]. Genes: peg.796. EC 2.7.1.144
- ATP:D-fructose-6-phosphate 1-phosphotransferase (rxn00545): beta-D-fructose 6-phosphate + ATP <=> ADP + beta-D-fructose 1,6-bisphosphate + H(+) [cytoplasm]. Genes: peg.796. EC 2.7.1.11
- ATP:D-fructose-1-phosphate 6-phosphotransferase (rxn01492): ADP + beta-D-fructose 1,6-bisphosphate + H(+) <=> beta-D-fructose 1-phosphate + ATP [cytoplasm]. Genes: peg.1073 or peg.779. EC 2.7.1.56
- UTP:alpha-D-glucose-1-phosphate uridylyltransferase (rxn00213): UTP + alpha-D-glucose 1-phosphate + H(+) <=> diphosphate + UDP-alpha-D-glucose [cytoplasm]. Genes: peg.1900. EC 2.7.7.9
- ATP:L-fuculose 1-phosphotransferase (rxn02319): ADP + L-fuculose 1-phosphate + H(+) <=> L-fuculose + ATP [cytoplasm]. Genes: peg.2172. EC 2.7.1.51
- CTP:sn-glycerol-3-phosphate cytidylyltransferase (rxn00621): CTP + sn-glycerol 3-phosphate + H(+) <=> diphosphate + CDP-glycerol [cytoplasm]. EC 2.7.7.39
- ATP:cytidine 5'-phosphotransferase (rxn00365): CMP + ADP + H(+) <=> cytidine + ATP [cytoplasm]. Genes: peg.1089. EC 2.7.1.48
- GTP:cytidine 5'-phosphotransferase (rxn00369): GDP + CMP + H(+) <=> GTP + cytidine [cytoplasm]. Genes: peg.1089. EC 2.7.1.48
- ATP:D-glucose 6-phosphotransferase (rxn00216): ADP + D-glucose 6-phosphate + H(+) <=> D-glucose + ATP [cytoplasm]. Genes: peg.584. EC 2.7.1.2, 2.7.1.1
- ATP:riboflavin 5'-phosphotransferase (rxn00392): ADP + FMN <=> ATP + 2 H(+) + riboflavin [cytoplasm]. Genes: peg.1017. EC 2.7.1.26
- ATP:FMN adenylyltransferase (rxn00122): FMN + ATP + H(+) => diphosphate + FAD [cytoplasm]. Genes: peg.1017. EC 2.7.7.2
- ATP:L-aspartate 4-phosphotransferase (rxn00337): ADP + 4-phospho-L-aspartate <=> L-aspartate + ATP [cytoplasm]. Genes: peg.374. EC 2.7.2.4
- ATP:acetate phosphotransferase (rxn00225): ADP + acetyl phosphate <=> ATP + acetate [cytoplasm]. Genes: peg.1852. EC 2.7.2.1
- ATP:AMP phosphotransferase (rxn00097): 2 ADP <=> AMP + ATP [cytoplasm]. Genes: peg.210. EC 2.7.4.3
- adenylate kinase (Inorganic triphosphate) (rxn10052): ADP + diphosphate <=> AMP + H(+) + triphosphate [cytoplasm]. Genes: peg.210. EC 2.7.4.3
- ATP:nicotinamide-nucleotide adenylyltransferase (rxn00105): diphosphate + NAD(+) <=> ATP + H(+) + beta-nicotinamide D-ribonucleotide [cytoplasm]. Genes: peg.1590. EC 2.7.7.1, 2.7.7.18
- ATP:propanoate phosphotransferase (rxn00985): propanoate + ATP <=> ADP + propanoyl phosphate [cytoplasm]. Genes: peg.1852. EC 2.7.2.15, 2.7.2.1
- ATP:dAMP phosphotransferase (rxn01127): ADP + dADP <=> ATP + dAMP [cytoplasm]. Genes: peg.210. EC 2.7.4.3, 2.7.4.4
- ATP:dGDP phosphotransferase (rxn01353): ADP + dGTP <=> ATP + dGDP [cytoplasm]. Genes: peg.1773. EC 2.7.4.6
- ATP:dCMP phosphotransferase (rxn01219): ADP + dCDP <=> ATP + dCMP [cytoplasm]. Genes: peg.1455. EC 2.7.4.25
- diacylglycerol kinase (n-C12:0) (rxn08294): ADP + 1,2-didodecanoyl-sn-glycerol 3-phosphate <=> ATP + 1,2-Diacyl-sn-glycerol (didodecanoyl, n-C12:0) [cytoplasm]. Genes: peg.870. EC 2.7.1.107
- diacylglycerol kinase (n-C14:1) (rxn08296): ADP + 1,2-ditetradec-7-enoyl-sn-glycerol 3-phosphate <=> ATP + 1,2-Diacyl-sn-glycerol (ditetradec-7-enoyl, n-C14:1) [cytoplasm]. Genes: peg.870. EC 2.7.1.107
- diacylglycerol kinase (n-C16:1) (rxn08298): ADP + 1,2-dihexadec-9-enoyl-sn-glycerol 3-phosphate <=> ATP + 1,2-Diacyl-sn-glycerol (dihexadec-9-enoyl, n-C16:1) [cytoplasm]. Genes: peg.870. EC 2.7.1.107
- diacylglycerol kinase (n-C18:1) (rxn08300): ADP + 1,2-dioctadec-11-enoyl-sn-glycerol 3-phosphate <=> ATP + 1,2-Diacyl-sn-glycerol (dioctadec-11-enoyl, n-C18:1) [cytoplasm]. Genes: peg.870. EC 2.7.1.107
- Phosphoenolpyruvate:glycerone phosphotransferase (rxn00745): pyruvate + dihydroxyacetone phosphate <=> dihydroxyacetone + phosphoenolpyruvate [cytoplasm]. Genes: peg.1059. EC 2.7.1.121
- ATP:dTMP phosphotransferase (rxn01513): ADP + dTDP <=> ATP + dTMP [cytoplasm]. Genes: peg.835. EC 2.7.4.9
- ATP:deoxyuridine 5'-phosphotransferase (rxn01518): ADP + H(+) + dUMP <=> ATP + 2'-deoxyuridine [cytoplasm]. Genes: peg.922. EC 2.7.1.21
